One subsystem of EMBL GEMs Rhodothermus profundi DSM 22212, a genome-scale metabolic model of Rhodothermus profundi DSM 22212: 91 reactions and 47 genes.
The model file names no subsystems; reactions are grouped by the subsystem or pathway that their identifiers have in BiGG, VMH, KEGG or MetaCyc, so a group may be only a fragment of its pathway.

- AMP + ATP <-> 2 ADP in the cytosol. Adenylate kinase (EC 2.7.4.3), encoded by WP_072714285.1.
- AMP + GTP <-> ADP + GDP in the cytosol. Adentylate kinase (GTP) (EC 2.7.4.4), encoded by WP_072714285.1 or WP_072714607.1.
- AMP + ITP <-> ADP + IDP in the cytosol. Adentylate kinase (ITP), encoded by WP_072714285.1.
- ATP -> CAMP + Diphosphate in the cytosol. Adenylate cyclase (EC 4.6.1.1), no gene assigned.
- CAMP + H2O -> AMP + H+ in the cytosol. 3',5'-cyclic-nucleotide phosphodiesterase (EC 3.1.4.53), encoded by WP_072714410.1 or WP_072715080.1.
- 2 ATP + H+ -> P1,P4-Bis(5'-adenosyl) tetraphosphate + Diphosphate in the cytosol. Ap4A synthetase (EC 2.7.7), encoded by WP_072715981.1.
- P1,P4-Bis(5'-adenosyl) tetraphosphate + H2O -> 2 ADP + 2 H+ in the cytosol. Ap4A hydrolase (EC 3.6.1.41), encoded by WP_072716036.1.
- Cytosine + H+ + H2O -> Ammonium + Uracil in the cytosol. Cytosine deaminase (EC 3.5.4.1), encoded by WP_072715617.1.
- Deoxyuridine + Phosphate <-> 2-Deoxy-D-ribose 1-phosphate + Uracil in the cytosol. Deoxyuridine phosphorylase (EC 2.4.2.4), encoded by WP_072714189.1 or WP_072716476.1.
- Deoxyadenosine + Phosphate <-> 2-Deoxy-D-ribose 1-phosphate + Adenine in the cytosol. Purine-nucleoside phosphorylase (Deoxyadenosine) (EC 2.4.2.1), encoded by WP_072714189.1.
- Deoxyguanosine + Phosphate <-> 2-Deoxy-D-ribose 1-phosphate + Guanine in the cytosol. Purine-nucleoside phosphorylase (Deoxyguanosine) (EC 2.4.2.4), encoded by WP_072714189.1.
- Deoxyinosine + Phosphate <-> 2-Deoxy-D-ribose 1-phosphate + Hypoxanthine in the cytosol. Purine-nucleoside phosphorylase (Deoxyinosine) (EC 2.4.2.4), encoded by WP_072714189.1.
- Phosphate + Thymidine <-> 2-Deoxy-D-ribose 1-phosphate + Thymine in the cytosol. Thymidine phosphorylase (EC 2.4.2.4), encoded by WP_072716476.1.
- H2O + Hypoxanthine + NAD+ -> H+ + NADH + Xanthine in the cytosol. Hypoxanthine dehydrogenase (EC 1.17.1.4), encoded by WP_072714643.1.
- Phosphate + Xanthosine <-> Alpha-D-Ribose 1-phosphate + Xanthine in the cytosol. Purine-nucleoside phosphorylase (Xanthosine) (EC 2.4.2.1), encoded by WP_072714189.1.
- Adenosine + Phosphate <-> Adenine + Alpha-D-Ribose 1-phosphate in the cytosol. Purine-nucleoside phosphorylase (Adenosine) (EC 2.4.2.1), encoded by WP_072714189.1.
- Adenine + H+ + H2O -> Hypoxanthine + Ammonium in the cytosol. Adenine deaminase (EC 3.5.4.2), encoded by WP_084660566.1.
- Hypoxanthine + 5-Phospho-alpha-D-ribose 1-diphosphate -> IMP + Diphosphate in the cytosol. Hypoxanthine phosphoribosyltransferase (Hypoxanthine) (EC 2.4.2.8), encoded by WP_072716166.1.
- H2O + IMP -> Inosine + Phosphate in the cytosol. 5'-nucleotidase (IMP) (EC 3.1.3.5), encoded by WP_072714007.1.
- Inosine + Phosphate <-> Hypoxanthine + Alpha-D-Ribose 1-phosphate in the cytosol. Purine-nucleoside phosphorylase (Inosine) (EC 2.4.2.15), encoded by WP_072714189.1.
- Guanosine + Phosphate <-> Guanine + Alpha-D-Ribose 1-phosphate in the cytosol. Purine-nucleoside phosphorylase (Guanosine) (EC 2.4.2.15), encoded by WP_072714189.1.
- Guanine + H+ + H2O -> Ammonium + Xanthine in the cytosol. Guanine deaminase (EC 3.5.4.3), encoded by WP_072715096.1 or WP_072715560.1.
- H2O + NAD+ + Xanthine -> H+ + NADH + Urate in the cytosol. Xanthine dehydrogenase (EC 1.17.1.4), encoded by WP_072714643.1.
- Guanine + 5-Phospho-alpha-D-ribose 1-diphosphate -> GMP + Diphosphate in the cytosol. Guanine phosphoribosyltransferase (EC 2.4.2.8), encoded by WP_072715857.1 or WP_072716166.1.
- ATP + GMP <-> ADP + GDP in the cytosol. Guanylate kinase (GMP:ATP) (EC 2.7.4.8), encoded by WP_072714607.1.
- GMP + H2O -> Guanosine + Phosphate in the cytosol. 5'-nucleotidase (GMP) (EC 3.1.3.5), encoded by WP_072714007.1.
- Phosphate + Uridine <-> Alpha-D-Ribose 1-phosphate + Uracil in the cytosol. Pyrimidine-nucleoside phosphorylase (uracil) (EC 2.4.2.3), encoded by WP_072716476.1.
- 5-Phospho-alpha-D-ribose 1-diphosphate + Uracil -> Diphosphate + UMP in the cytosol. Uracil phosphoribosyltransferase (EC 2.4.2.9), encoded by WP_072715412.1 or WP_072715750.1 or WP_072715825.1.
- H2O + UMP -> Phosphate + Uridine in the cytosol. 5'-nucleotidase (UMP) (EC 3.1.3.5), encoded by WP_072714007.1 or WP_072715912.1.
- ATP + Uridine -> ADP + H+ + UMP in the cytosol. Uridine kinase  ATPUridine (EC 2.7.1.48), encoded by WP_072715696.1.
- ATP + UMP <-> ADP + UDP in the cytosol. UMP kinase (EC 2.7.4.4), encoded by WP_072714609.1 or WP_072714967.1.
- GTP + Uridine -> GDP + H+ + UMP in the cytosol. Uridine kinase (GTP:Uridine) (EC 2.7.1.48), encoded by WP_072715696.1.
- Adenine + 5-Phospho-alpha-D-ribose 1-diphosphate -> AMP + Diphosphate in the cytosol. Adenine phosphoribosyltransferase (EC 2.4.2.8), encoded by WP_072715857.1.
- ATP + CMP <-> ADP + CDP in the cytosol. Cytidylate kinase (CMP) (EC 2.7.4.25), encoded by WP_072714967.1.
- ATP + CDP <-> ADP + CTP in the cytosol. Nucleoside-diphosphate kinase (ATP:CDP) (EC 2.7.4.6), encoded by WP_072714400.1.
- CTP + H2O -> CDP + H+ + Phosphate in the cytosol. Nucleoside-triphosphatase (CTP) (EC 3.6.1.5), encoded by WP_072715803.1.
- CDP + H+ + Phosphoenolpyruvate -> CTP + Pyruvate in the cytosol. Pyruvate kinase(4) (EC 2.7.1.40), encoded by WP_072715199.1.
- CTP + H2O -> CMP + H+ + Diphosphate in the cytosol. Nucleoside triphosphate pyrophosphorylase (ctp) (EC 3.6.1.8), encoded by WP_072714533.1 or WP_072714877.1.
- CDP + Reduced thioredoxin -> DCDP + H2O + Oxidized thioredoxin in the cytosol. Ribonucleoside-diphosphate reductase (CDP) (EC 1.17.4.1), encoded by WP_072714772.1 or WP_072715307.1 or WP_072715409.1 or WP_072715935.1 or (WP_072714805.1 and WP_072714806.1).
- ATP + DCMP <-> ADP + DCDP in the cytosol. Cytidylate kinase (dCMP) (EC 2.7.4.25), encoded by WP_072714967.1.
- ATP + DCDP <-> ADP + DCTP in the cytosol. Nucleoside-diphosphate kinase (ATP:dCDP) (EC 2.7.4.6), encoded by WP_072714400.1.
- DCTP + H2O -> DCMP + H+ + Diphosphate in the cytosol. Nucleoside triphosphate pyrophosphorylase (dctp) (EC 3.6.1.65), encoded by WP_072714533.1 or WP_072714877.1.
- DCMP + H2O -> Deoxycytidine + Phosphate in the cytosol. 5'-nucleotidase (dCMP) (EC 3.1.3.89), encoded by WP_072714007.1.
- Deoxycytidine + H+ + H2O -> Deoxyuridine + Ammonium in the cytosol. Deoxycytidine deaminase (EC 3.5.4.5), encoded by WP_072715177.1.
- ATP + Deoxyuridine -> ADP + DUMP + H+ in the cytosol. Deoxyuridine kinase (ATP:Deoxyuridine) (EC 2.7.1.21), encoded by WP_072715642.1.
- DUMP + H2O -> Deoxyuridine + Phosphate in the cytosol. 5'-nucleotidase (dUMP) (EC 3.1.3.89), encoded by WP_072714007.1 or WP_072715912.1.
- DUMP + 5,10-Methylenetetrahydrofolate -> 7,8-Dihydrofolate + DTMP in the cytosol. Thymidylate synthase (EC 2.1.1.45), encoded by WP_072715937.1.
- ATP + DTMP <-> ADP + DTDP in the cytosol. DTMP kinase (EC 2.7.4.9), encoded by WP_072715418.1.
- ATP + DTDP <-> ADP + DTTP in the cytosol. Nucleoside-diphosphate kinase (ATP:dTDP) (EC 2.7.4.6), encoded by WP_072714400.1.
- DTTP + H2O -> DTMP + H+ + Diphosphate in the cytosol. Nucleoside triphosphate pyrophosphorylase (dttp) (EC 3.6.1.19), encoded by WP_072714877.1.
- DTMP + H2O -> Phosphate + Thymidine in the cytosol. 5'-nucleotidase (dTMP) (EC 3.1.3.89), encoded by WP_072714007.1 or WP_072715912.1.
- ATP + Thymidine -> ADP + DTMP + H+ in the cytosol. Thymidine kinase (ATP:thymidine) (EC 2.7.1.21), encoded by WP_072715642.1.
- ATP + DUMP <-> ADP + DUDP in the cytosol. Uridylate kinase (dUMP) (EC 2.7.4.9), encoded by WP_072714967.1.
- ATP + DUDP <-> ADP + DUTP in the cytosol. Nucleoside-diphosphate kinase (ATP:dUDP) (EC 2.7.4.6), encoded by WP_072714400.1.
- DUTP + H2O -> DUMP + H+ + Diphosphate in the cytosol. DUTP diphosphatase (EC 3.6.1.23), encoded by WP_072715659.1.
- GTP + 2 H2O -> GMP + 2 H+ + 2 Phosphate in the cytosol. GTP diphosphohydrolase (EC 3.6.1.5), encoded by WP_072715213.1.
- GTP + H+ + H2O -> Ammonium + XTP in the cytosol. GTP amine hydrolysis (spontaneous), spontaneous (no gene).
- H2O + XTP -> H+ + Diphosphate + Xanthosine 5'-phosphate in the cytosol. Nucleoside triphosphate pyrophosphorylase (xtp) (EC 3.6.1.66), encoded by WP_072715674.1.
- H2O + Xanthosine 5'-phosphate -> Phosphate + Xanthosine in the cytosol. 5'-nucleotidase (XMP) (EC 3.1.3.5), encoded by WP_072714007.1.
- ATP + GDP <-> ADP + GTP in the cytosol. Nucleoside-diphosphate kinase (ATP:GDP) (EC 2.7.4.6), encoded by WP_072714400.1.
- ATP + UDP <-> ADP + UTP in the cytosol. Nucleoside-diphosphate kinase (ATP:UDP) (EC 2.7.4.6), encoded by WP_072714400.1.
- H2O + UTP -> H+ + Diphosphate + UMP in the cytosol. Nucleoside triphosphate pyrophosphorylase (utp) (EC 3.6.1.8), encoded by WP_072714877.1.
- ATP + H+ + Nicotinate D-ribonucleotide <-> Deamino-NAD+ + Diphosphate in the cytosol. Nicotinate-nucleotide adenylyltransferase (EC 2.7.7.18), encoded by WP_072715202.1.
- CMP + H2O -> Cytidine + Phosphate in the cytosol. 5'-nucleotidase (CMP) (EC 3.1.3.91), encoded by WP_072714007.1.
- Cytidine + H+ + H2O -> Ammonium + Uridine in the cytosol. Cytidine deaminase (EC 3.5.4.5), encoded by WP_072715177.1.
- ATP + Cytidine -> ADP + CMP + H+ in the cytosol. ATP:cytidine 5'-phosphotransferase (EC 2.7.1.48), encoded by WP_072715696.1.
- Cytidine + GTP -> CMP + GDP + H+ in the cytosol. Cytidine kinase (GTP) (EC 2.7.1.48), encoded by WP_072715696.1.
- AMP + H2O -> Adenosine + Phosphate in the cytosol. 5'-nucleotidase (AMP) (EC 3.1.3.5), encoded by WP_072714007.1.
- Adenosine + H+ + H2O -> Inosine + Ammonium in the cytosol. Adenosine deaminase (EC 3.5.4.4), encoded by WP_072715623.1.
- Adenosine + ATP -> ADP + AMP + H+ in the cytosol. Adenosine kinase (EC 2.7.1.74), encoded by WP_072713828.1 or WP_072714285.1 or WP_072714801.1.
- H2O + ITP -> H+ + IDP + Phosphate in the cytosol. Nucleoside-triphosphatase (ITP) (EC 3.6.1.5), encoded by WP_072715803.1.
- GTP + H2O -> GDP + H+ + Phosphate in the cytosol. Nucleoside-triphosphatase (GTP) (EC 3.6.5.6), encoded by WP_072715803.1.
- GTP + H2O -> GMP + H+ + Diphosphate in the cytosol. Nucleoside triphosphate pyrophosphorylase (gtp) (EC 3.6.1.8), encoded by WP_072714877.1 or WP_084660533.1.
- ATP + H2O -> AMP + H+ + Diphosphate in the cytosol. Nucleoside triphosphate pyrophosphorylase (atp) (EC 3.6.1.8), encoded by WP_072714877.1.
- H+ + Phosphoenolpyruvate + UDP -> Pyruvate + UTP in the cytosol. Pyruvate kinase(2) (EC 2.7.1.40), encoded by WP_072715199.1.
- GDP + H+ + Phosphoenolpyruvate -> GTP + Pyruvate in the cytosol. Pyruvate kinase(3) (EC 2.7.1.40), encoded by WP_072715199.1.
- ADP + Reduced thioredoxin -> DADP + H2O + Oxidized thioredoxin in the cytosol. Ribonucleoside-diphosphate reductase (ADP) (EC 1.17.4.1), encoded by WP_072714772.1 or WP_072715307.1 or WP_072715409.1 or WP_072715935.1 or (WP_072714805.1 and WP_072714806.1).
- ATP + DAMP <-> ADP + DADP in the cytosol. Deoxyadenylate kinase (EC 2.7.4.3), encoded by WP_072714285.1 or WP_072715310.1.
- ATP + DADP <-> ADP + DATP in the cytosol. Nucleoside-diphosphate kinase (ATP:dADP) (EC 2.7.4.6), encoded by WP_072714400.1.
- DATP + H+ + H2O -> DITP + Ammonium in the cytosol. DATP amine hydrolysis (spontaneous), spontaneous (no gene).
- DITP + H2O -> DIMP + H+ + Diphosphate in the cytosol. Nucleoside triphosphate pyrophosphorylase (ditp) (EC 3.6.1.66), encoded by WP_072715674.1.
- DIMP + H2O -> Deoxyinosine + Phosphate in the cytosol. 5'-nucleotidase (dIMP), no gene assigned.
- DATP + H2O -> DAMP + H+ + Diphosphate in the cytosol. Nucleoside triphosphate pyrophosphorylase (datp) (EC 3.6.1.19), encoded by WP_072714877.1.
- DAMP + H2O -> Deoxyadenosine + Phosphate in the cytosol. 5'-nucleotidase (dAMP) (EC 3.1.3.89), encoded by WP_072714007.1.
- Deoxyadenosine + H+ + H2O -> Deoxyinosine + Ammonium in the cytosol. Deoxyadenosine deaminase (EC 3.5.4.4), encoded by WP_072715623.1.
- GDP + Reduced thioredoxin -> DGDP + H2O + Oxidized thioredoxin in the cytosol. Ribonucleoside-diphosphate reductase (GDP) (EC 1.17.4.1), encoded by WP_072714772.1 or WP_072715307.1 or WP_072715409.1 or WP_072715935.1 or (WP_072714805.1 and WP_072714806.1).
- ATP + DGMP <-> ADP + DGDP in the cytosol. Deoxyguanylate kinase (dGMP:ATP) (EC 2.7.4.8), encoded by WP_072714607.1.
- ATP + DGDP <-> ADP + DGTP in the cytosol. Nucleoside-diphosphate kinase (ATP:dGDP) (EC 2.7.4.6), encoded by WP_072714400.1.
- DGTP + H2O -> DGMP + H+ + Diphosphate in the cytosol. Nucleoside triphosphate pyrophosphorylase (dgtp) (EC 3.6.1.19), encoded by WP_072714877.1 or WP_084660533.1.
- DGMP + H2O -> Deoxyguanosine + Phosphate in the cytosol. 5'-nucleotidase (dGMP) (EC 3.1.3.89), encoded by WP_072714007.1.
- Reduced thioredoxin + UDP -> DUDP + H2O + Oxidized thioredoxin in the cytosol. Ribonucleoside-diphosphate reductase (UDP) (EC 1.17.4.1), encoded by WP_072714772.1 or WP_072715307.1 or WP_072715409.1 or WP_072715935.1 or (WP_072714805.1 and WP_072714806.1).

Genes: WP_072715623.1, WP_084660566.1, WP_072714285.1, WP_072714607.1, WP_072713828.1, WP_072714801.1, WP_072715857.1, WP_072716036.1, WP_072715981.1, WP_072715617.1, WP_072715177.1, WP_072715696.1, WP_072714967.1, WP_072715310.1, WP_072715418.1, WP_072715642.1, WP_072714189.1, WP_072716476.1, WP_072715659.1, WP_072715213.1, WP_072715096.1, WP_072715560.1, WP_072716166.1, WP_072714643.1, WP_072714400.1, WP_072715202.1, WP_072714007.1, WP_072715912.1, WP_072715803.1, WP_072714877.1, WP_084660533.1, WP_072715674.1, WP_072714533.1, WP_072714410.1, WP_072715080.1, WP_072715199.1, WP_072714772.1, WP_072715307.1, WP_072715409.1, WP_072715935.1, WP_072714805.1, WP_072714806.1, WP_072715937.1, WP_072714609.1, WP_072715412.1, WP_072715750.1, WP_072715825.1

Subsystem: Nucleotide Salvage Pathway